A KEGG organism pathway
Organism: Pseudomonas brassicacearum subsp. brassicacearum NFM421 (Prokaryotes > Bacteria > other Gammaproteobacteria > Pseudomonas)
Derived from the reference map by orthology, which does not show that the pathway is active here.

[Genes]
  PSEBR_a4386: DNA-(apurinic or apyrimidinic site) lyase [K10773; EC 3.2.2.-, 4.2.99.18]
  PSEBR_a1326: uracil-DNA glycosylase [K03648; EC 3.2.2.27]
  PSEBR_a340: A/G-specific adenine glycosylase [K03575; EC 3.2.2.31]
  PSEBR_a4969: putative 3-methyladenine DNA glycosylase [K03652; EC 3.2.2.21]
  PSEBR_a5350: formamidopyrimidine-DNA glycosylase [K10563; EC 3.2.2.23, 4.2.99.18]
  PSEBR_a3300: putative DNA-3-methyladenine glycosylase II [K01247; EC 3.2.2.21]
  PSEBR_c2g1: DNA-3-methyladenine glycosidase I [K01246; EC 3.2.2.20]
  PSEBR_a1798: Putative exodeoxyribonuclease III [K01142; EC 3.1.11.2]
  PSEBR_a3728: exodeoxyribonuclease III [K01142; EC 3.1.11.2]
  PSEBR_a5526: catabolite repression control protein [K01142; EC 3.1.11.2]
  PSEBR_a40: DNA polymerase I [K02335; EC 2.7.7.7]
  PSEBR_a1002: Putative single-stranded-DNA-specific exonuclease [K07462; EC 3.1.-.-]
  PSEBR_a1707: DNA ligase (NAD(+)) [K01972; EC 6.5.1.2]
  PSEBR_a5274: putative exported DNA-ligase [K01972; EC 6.5.1.2]

This pathway is Base excision repair - Pseudomonas brassicacearum subsp. brassicacearum NFM421.
KEGG pathway pba03410
Class: Genetic Information Processing > Replication and repair
